DTDP-L-rhamnose biosynthesis in Methylocystis bryophila

Class: Carbohydrate biosynthesis. Proteins placed by automatic annotation (unreviewed entries).

Member: dTDP-4-dehydrorhamnose 3,5-epimerase (EC 5.1.3.13). Genes: B1812_08390 (A0A1W6MU12), B1812_11910 (A0A1W6MVQ6)
  dTDP-4-dehydro-6-deoxy-alpha-D-glucose = dTDP-4-dehydro-beta-L-rhamnose [RHEA:16969]
Member: dTDP-4-dehydrorhamnose reductase (EC 1.1.1.133). Genes: B1812_11915 (A0A1W6MVN2)
  dTDP-beta-L-rhamnose + NADP(+) = dTDP-4-dehydro-beta-L-rhamnose + NADPH + H(+) [RHEA:21796]
